Pathway: Ubiquinone and other terpenoid-quinone biosynthesis - Pelolinea submarina
KEGG pathway psub00130
Organism: Pelolinea submarina (Prokaryotes > Bacteria > Chloroflexota > Pelolinea)
Genes are placed on KEGG's reference pathway by orthology. The organism may not use every step.
Class: Metabolism > Metabolism of cofactors and vitamins

## Reactions
  6-Amino-6-deoxyfutalosine => Futalosine. 6-Amino-6-deoxyfutalosine + H2O <=> Futalosine + Ammonia (R10695, EC 3.5.4.40). Catalysed by aminodeoxyfutalosine deaminase: Pelsub_P2918.
